One subsystem of EMBL GEMs Maledivibacter halophilus M1, a genome-scale metabolic model of Maledivibacter halophilus M1: 7 reactions and 9 genes.
The model file names no subsystems; reactions are grouped by the subsystem or pathway that their identifiers have in BiGG, VMH, KEGG or MetaCyc, so a group may be only a fragment of its pathway.

1. Allantoinase, EC 3.5.2.5
   Allantoin + H2O -> Allantoate + H+  (cytosol)
   Genes: WP_079489383.1 or WP_079490213.1 or WP_079496057.1

2. Carbamate kinase, EC 2.7.2.2
   ATP + CO2 + Ammonium <-> ADP + Carbamoyl phosphate + 2 H+  (cytosol)
   Genes: WP_079489861.1 or WP_079494409.1

3. Nitric oxide reductase (rubredoxin)
   2 H+ + 2 Nitric oxide + 2 Rubredoxin reduced -> H2O + Nitrous oxide + 2 Rubredoxin oxidized  (cytosol)
   Genes: (WP_079488913.1 and WP_079489899.1) or (WP_079489255.1 and WP_079489899.1)

4. Nitrous oxide reductase (nadh), EC 1.7.99.6
   H+ + Nitrous oxide + NADH -> H2O + NAD+ + Nitrogen  (cytosol)
   Genes: WP_079492020.1

5. Nitrite Reductase (Ubiquinole-8, periplasm)
   3 Ubiquinol-8 [cytosol] + 2 H+ [periplasm] + Nitrite [periplasm] -> 3 Ubiquinone-8 [cytosol] + 2 H2O [periplasm] + Ammonium [periplasm]

6. Nitrite Reductase (Menaquinole-8, periplasm)
   3 Menaquinol 8 [cytosol] + 2 H+ [periplasm] + Nitrite [periplasm] -> 3 Menaquinone 8 [cytosol] + 2 H2O [periplasm] + Ammonium [periplasm]

7. Ureidoglycolate hydrolase, EC 3.5.3.19
   2 H+ + H2O + (-)-Ureidoglycolate -> CO2 + Glyoxylate + 2 Ammonium  (cytosol)

Subsystem: Nitrogen metabolism